Organism: Aliidiomarina minuta. Proteins placed by automatic annotation (unreviewed entries).

Sub-pathway: isocitrate from oxaloacetate
Step 1 of 2: citrate synthase (unknown stereospecificity) (EC 2.3.3.16); citrate (Si)-synthase (EC 2.3.3.1). Genes: gltA (CWE09_04145, A0A432W778)
  oxaloacetate + acetyl-CoA + H2O = citrate + CoA + H(+) [RHEA:16845]
Step 1 of 2: citrate synthase (unknown stereospecificity) (EC 2.3.3.16); citrate (Si)-synthase (EC 2.3.3.1); 2-methylcitrate synthase (EC 2.3.3.5). Genes: CWE09_01795 (A0A432W5Z7)
  oxaloacetate + acetyl-CoA + H2O = citrate + CoA + H(+) [RHEA:16845]
  propanoyl-CoA + oxaloacetate + H2O = (2S,3S)-2-methylcitrate + CoA + H(+) [RHEA:23780]
Step 2 of 2: aconitate hydratase (EC 4.2.1.3); 2-methylisocitrate dehydratase (EC 4.2.1.99). Genes: acnA (CWE09_04370, A0A432W7C4), acnB (CWE09_07265, A0A432W8U9)
  citrate = D-threo-isocitrate [RHEA:10336]
  (2S,3R)-3-hydroxybutane-1,2,3-tricarboxylate = 2-methyl-cis-aconitate + H2O [RHEA:17941]

Sub-pathway: succinate from succinyl-CoA (ligase route)
Step 1 of 1: succinate--CoA ligase (ADP-forming) (EC 6.2.1.5); succinate--CoA ligase (GDP-forming) (EC 6.2.1.4). Genes: sucD (CWE09_04105, A0A432W767), sucC (CWE09_04110, A0A432W7E1)
  succinate + ATP + CoA = succinyl-CoA + ADP + phosphate [RHEA:17661]
  GTP + succinate + CoA = succinyl-CoA + GDP + phosphate [RHEA:22120]

Sub-pathway: fumarate from succinate (eukaryal route)
Step 1 of 1: succinate dehydrogenase (EC 1.3.5.1). Genes: CWE09_04130 (A0A432WAG5)
  a quinone + succinate = fumarate + a quinol [RHEA:40523]

Sub-pathway: (S)-malate from fumarate
Step 1 of 1: fumarate hydratase (EC 4.2.1.2). Genes: aspA (CWE09_00735, A0A432W5E4)
  (S)-malate = fumarate + H2O [RHEA:12460]

Not placed at a step:
Other members. Genes: sdhD (CWE09_04135, A0A432W760)

Pathway: tricarboxylic acid cycle (carbohydrate metabolism) in Aliidiomarina minuta.
